Organism: Geosporobacter ferrireducens IRF9, genome GCF_001750685.1 (Clostridia); 7 of 10 orthologous groups of one pathway present.

- ThrA, Homoserine dehydrogenase (COG0460; EC 1.1.1.3): Gferi_RS02615 (WP_069974159.1, 342 aa), Gferi_RS22905 (WP_069980450.1, 429 aa)
  (1) L-homoserine + NAD(+) = L-aspartate 4-semialdehyde + NADH + H(+). (2) L-homoserine + NADP(+) = L-aspartate 4-semialdehyde + NADPH + H(+)
- MetA, Homoserine O-succinyltransferase (COG1897; EC 2.3.1.46): Gferi_RS16430 (WP_069978382.1, 307 aa)
  L-homoserine + succinyl-CoA = O-succinyl-L-homoserine + CoA
- MetC, Cystathionine gamma-synthase (COG0626; EC 2.5.1.48): Gferi_RS24695 (WP_069980772.1, 398 aa), Gferi_RS25000 (WP_069980830.1, 382 aa)
  O-succinyl-L-homoserine + L-cysteine = L,L-cystathionine + succinate + H(+)
- MET17, O-acetylhomoserine sulfhydrylase (COG2873; EC 2.5.1.49): Gferi_RS03625 (WP_028309357.1, 421 aa), Gferi_RS06120 (WP_069974742.1, 410 aa), Gferi_RS16435 (WP_069978384.1, 429 aa)
  O-acetyl-L-homoserine + methanethiol = L-methionine + acetate + H(+)
- MetH1, Methionine synthase I (cobalamin-dependent), methyltransferase domain (COG0646; EC 2.1.1.13): Gferi_RS08920 (WP_207645810.1, 799 aa)
  (6S)-5-methyl-5,6,7,8-tetrahydrofolate + L-homocysteine = (6S)-5,6,7,8-tetrahydrofolate + L-methionine
- MetH2, Methionine synthase I, cobalamin-binding domain (COG1410; EC 2.1.1.13): Gferi_RS04565 (WP_069974458.1, 266 aa), Gferi_RS06320 (WP_069974778.1, 261 aa), Gferi_RS07815 (WP_069975207.1, 266 aa), Gferi_RS08920 (WP_207645810.1, 799 aa), Gferi_RS15435 (WP_069978008.1, 269 aa), Gferi_RS16350 (WP_069978350.1, 267 aa), Gferi_RS16370 (WP_069978361.1, 269 aa), Gferi_RS17600 (WP_069978801.1, 266 aa), Gferi_RS17735 (WP_069978847.1, 267 aa)
  (6S)-5-methyl-5,6,7,8-tetrahydrofolate + L-homocysteine = (6S)-5,6,7,8-tetrahydrofolate + L-methionine
- MetK, S-adenosylmethionine synthetase (COG0192; EC 2.5.1.6): Gferi_RS10840 (WP_069976338.1, 396 aa), Gferi_RS23545 (WP_069980569.1, 387 aa)
  L-methionine + ATP + H2O = S-adenosyl-L-methionine + phosphate + diphosphate
Not found in this genome: MET2 (COG2021), MetE (COG0620), MetK2 (COG1812)

Pathway or system: Methionine biosynthesis.
